Organism: Companilactobacillus nantensis DSM 16982. Proteins placed by automatic annotation (unreviewed entries).

Other members. Genes: acpP (FD31_GL002125, A0A0R1WKJ7)

Pathway: fatty acid biosynthesis (lipid metabolism) in Companilactobacillus nantensis DSM 16982.
